One subsystem of EMBL GEMs Paraburkholderia rhizoxinica HKI 454, a genome-scale metabolic model of Paraburkholderia rhizoxinica HKI 454: 12 reactions and 14 genes.
The model file names no subsystems; reactions are grouped by the subsystem or pathway that their identifiers have in BiGG, VMH, KEGG or MetaCyc, so a group may be only a fragment of its pathway.

reaction | equation | compartment | EC | gene rule | PMID
Cytochrome oxidase bd (ubiquinol-8: 2 protons) | 2 H+ [cytosol] + 0.5 O2 [cytosol] + Ubiquinol-8 [cytosol] → H2O [cytosol] + Ubiquinone-8 [cytosol] + 2 H+ [extracellular space] | several | - | WP_041753870.1 and WP_041753871.1 | -
Cytochrome oxidase bd (ubiquinol-8: 2 protons) (periplasm) | 2 H+ [cytosol] + 0.5 O2 [cytosol] + Ubiquinol-8 [cytosol] → H2O [cytosol] + Ubiquinone-8 [cytosol] + 2 H+ [periplasm] | several | - | (WP_013428646.1 and WP_041754748.1) or (WP_041753870.1 and WP_041753871.1) | -
Glycerol-3-phosphate dehydrogenase (ubiquinone-8) | Glycerol 3-phosphate + Ubiquinone-8 → Dihydroxyacetone phosphate + Ubiquinol-8 | cytosol | - | WP_041754475.1 | -
NADH dehydrogenase (ubiquinone-8 ) | H+ + NADH + Ubiquinone-8 → NAD+ + Ubiquinol-8 | cytosol | - | WP_013434729.1 | -
NADPH Quinone Reductase (Ubiquinone-8) | H+ + NADPH + Ubiquinone-8 → NADP+ + Ubiquinol-8 | cytosol | - | WP_083813507.1 | -
QRr | H+ + NADPH + Ubiquinone → NADP+ + Ubiquinol | cytosol | - | WP_041753728.1 | -
Thioredoxin reductase (NADPH) | H+ + NADPH + Oxidized thioredoxin → NADP+ + Reduced thioredoxin | cytosol | 1.8.1.9 | WP_013428723.1 or WP_013429046.1 or WP_041754062.1 or WP_041754868.1 or (WP_013435081.1 and WP_041754062.1) | -
Cytochrome oxidase bd (menaquinol-8: 2 protons) (periplasm) | 2 H+ [cytosol] + Menaquinol 8 [cytosol] + 0.5 O2 [cytosol] → H2O [cytosol] + Menaquinone 8 [cytosol] + 2 H+ [periplasm] | several | - | WP_041753870.1 and WP_041753871.1 | -
NADH dehydrogenase (menaquinone-8 & 0 protons) | H+ + Menaquinone 8 + NADH → Menaquinol 8 + NAD+ | cytosol | - | WP_013434729.1 or WP_041753503.1 | -
NADPH Quinone Reductase (Menaquinone-8) | H+ + Menaquinone 8 + NADPH → Menaquinol 8 + NADP+ | cytosol | - | WP_041753503.1 | -
Dimethyl sulfoxide reductase (Demethylmenaquinol 8) | 2-Demethylmenaquinol 8 [cytosol] + Dimethyl sulfoxide [extracellular space] → 2-Demethylmenaquinone 8 [cytosol] + Dimethyl sulfide [extracellular space] + H2O [extracellular space] | several | - | - | -
NADH dehydrogenase (demethylmenaquinone-8 & 0 protons) | 2-Demethylmenaquinone 8 + H+ + NADH → 2-Demethylmenaquinol 8 + NAD+ | cytosol | - | WP_013434729.1 | -

Genes: WP_041753870.1, WP_041753871.1, WP_013428646.1, WP_041754748.1, WP_041754475.1, WP_013434729.1, WP_041753503.1, WP_083813507.1, WP_041753728.1, WP_013428723.1, WP_013429046.1, WP_041754062.1, WP_041754868.1, WP_013435081.1

Subsystem: Oxidative Phosphorylation